Dopamine biosynthesis in Formicarius rufipectus

Class: Catecholamine biosynthesis. Proteins placed by automatic annotation (unreviewed entries).

Other members. Genes: Th_1 (FORRUF_R03243, A0A7L0NKG1)
